Molybdopterin biosynthesis in Vibrio astriarenae

Class: Cofactor biosynthesis. Proteins placed by automatic annotation (unreviewed entries).

Member: molybdopterin synthase (EC 2.8.1.12). Genes: moaE (GT360_10190, A0A7Z2T409)
  2 [molybdopterin-synthase sulfur-carrier protein]-C-terminal-Gly-aminoethanethioate + cyclic pyranopterin phosphate + H2O = molybdopterin + 2 [molybdopterin-synthase sulfur-carrier protein]-C-terminal Gly-Gly + 2 H(+) [RHEA:26333]
Member: molybdopterin molybdotransferase (EC 2.10.1.1). Genes: moeA (GT360_16930, A0A7Z2YF80), GT360_20120 (A0A7Z2YG43)
  adenylyl-molybdopterin + molybdate = Mo-molybdopterin + AMP + H(+) [RHEA:35047]
Member: GTP 3',8-cyclase (EC 4.1.99.22). Genes: moaA (GT360_10210, A0A7Z2T3U4)
  GTP + AH2 + S-adenosyl-L-methionine = (8S)-3',8-cyclo-7,8-dihydroguanosine 5'-triphosphate + 5'-deoxyadenosine + L-methionine + A + H(+) [RHEA:49576]
Member: cyclic pyranopterin monophosphate synthase (EC 4.6.1.17). Genes: moaC (GT360_10200, A0A7Z2T3Z3)
  (8S)-3',8-cyclo-7,8-dihydroguanosine 5'-triphosphate = cyclic pyranopterin phosphate + diphosphate [RHEA:49580]
Other members. Genes: moaB (GT360_10205, A0A7Z2T3T5), moaD (GT360_10195, A0A7Z2T419)
